Organism: Leptospira neocaledonica. Proteins placed by automatic annotation (unreviewed entries).

Sub-pathway: L-glutamate 5-semialdehyde from L-glutamate
Step 1 of 2: glutamate 5-kinase (EC 2.7.2.11). Genes: proB (CH365_10035, A0A2M9ZYG0)
  L-glutamate + ATP = L-glutamyl 5-phosphate + ADP [RHEA:14877]
Step 2 of 2: glutamate-5-semialdehyde dehydrogenase (EC 1.2.1.41). Genes: proA (CH365_10030, A0A2M9ZYF7)
  L-glutamate 5-semialdehyde + phosphate + NADP(+) = L-glutamyl 5-phosphate + NADPH + H(+) [RHEA:19541]

Sub-pathway: L-proline from L-glutamate 5-semialdehyde
Step 1 of 1: pyrroline-5-carboxylate reductase (EC 1.5.1.2). Genes: proC (CH365_11645, A0A2M9ZX89)
  L-proline + NADP(+) = (S)-1-pyrroline-5-carboxylate + NADPH + 2 H(+) [RHEA:14109]
  L-proline + NAD(+) = (S)-1-pyrroline-5-carboxylate + NADH + 2 H(+) [RHEA:14105]

Not placed at a step:
Other members. Genes: rocD (CH365_05955, A0A2N0A0Z1)

Pathway: L-proline biosynthesis (amino-acid biosynthesis) in Leptospira neocaledonica.
